# Bacillus anthracis PR02

Carbohydrate-active enzymes of this genome, by CAZy family (locus or protein name [GenBank protein]).
Taxonomy ID: 1392
Lineage: cellular organisms; Bacteria; Bacillati; Bacillota; Bacilli; Caryophanales; Bacillaceae; Bacillus; Bacillus cereus group
Glycoside Hydrolases (GH) in 26 proteins; GlycosylTransferases (GT) in 44 proteins; Polysaccharide Lyases (PL) in 1 proteins; Carbohydrate Esterases (CE) in 11 proteins; Auxiliary Activitys (AA) in 2 proteins; Carbohydrate-Binding Modules (CBM) in 15 proteins

GH4 (1): AOD60_26535 [ANR23497.1]
GH8 (1): AOD60_13205 [ANR20999.1]
GH13 (5): AOD60_20550 [ANR22381.1]; AOD60_02070 [ANR18974.1]; AOD60_03435 [ANR19219.1]; AOD60_17280 [ANR21751.1]; AOD60_06010 [ANR19682.1]
GH18 (1): AOD60_18730 [ANR22030.1]
GH18+CBM2 (1): AOD60_02140 [ANR18988.1]
GH23 (1): AOD60_08595 [ANR20164.1]
GH25 (3): AOD60_17055 [ANR21707.1]; AOD60_02625 [ANR19082.1]; AOD60_13835 [ANR21116.1]
GH32 (1): AOD60_04150 [ANR19334.1]
GH73 (1): AOD60_09115 [ANR20252.1]
GH113 (1): AOD60_16220 [ANR23870.1]
GH126 (1): AOD60_26605 [ANR23511.1]
GH170 (3): AOD60_04490 [ANR19400.1]; AOD60_04315 [ANR19366.1]; AOD60_04345 [ANR19372.1]
GHnc (1): AOD60_09840 [ANR20384.1]
GT1 (2): AOD60_10385 [ANR20484.1]; AOD60_13045 [ANR20969.1]
GT2 (8): AOD60_27655 [ANR23714.1]; AOD60_08535 (fragment) [ANR20155.1]; AOD60_08160 [ANR20085.1]; AOD60_06280 [ANR19733.1]; AOD60_11300 [ANR20649.1]; AOD60_06260 [ANR19729.1]; AOD60_27690 [ANR23721.1]; AOD60_08565 (fragment) [ANR20159.1]
GT2+GT2 (6): AOD60_14870 [ANR21308.1]; AOD60_14845 [ANR21304.1]; AOD60_02735 [ANR19103.1]; AOD60_02715 [ANR23782.1]; AOD60_17430 [ANR21779.1]; AOD60_14860 [ANR21307.1]
GT4 (7): AOD60_26885 [ANR23565.1]; AOD60_27620 [ANR23707.1]; AOD60_26870 (fragment) [ANR23562.1]; AOD60_24355 [ANR23106.1]; AOD60_26890 [ANR23566.1]; AOD60_07895 [ANR20034.1]; AOD60_08165 [ANR20086.1]
GT4+GT4 (1): AOD60_26865 (fragment) [ANR23561.1]
GT5 (1): AOD60_24870 [ANR23912.1]
GT26 (2): AOD60_14145 [ANR21172.1]; AOD60_27615 [ANR23706.1]
GT28 (3): AOD60_21765 [ANR22614.1]; AOD60_19685 [ANR23884.1]; AOD60_02755 [ANR19107.1]
GT35 (1): AOD60_24865 [ANR23205.1]
GT51 (6): AOD60_07970 [ANR20049.1]; AOD60_02995 [ANR19137.1]; AOD60_11630 [ANR20711.1]; AOD60_27385 [ANR23662.1]; AOD60_05590 [ANR19604.1]; AOD60_07485 [ANR19961.1]
GT119 (4): AOD60_19690 [ANR22216.1]; AOD60_20200 [ANR22314.1]; AOD60_21285 [ANR22521.1]; AOD60_06255 [ANR19728.1]
GT121 (1): AOD60_08155 [ANR20084.1]
GTnc (2): AOD60_08550 [ANR20157.1]; AOD60_17405 (fragment) [ANR21774.1]
PLnc (1): AOD60_26860 [ANR23560.1]
CE4 (9): AOD60_02335 [ANR19025.1]; AOD60_26510 [ANR23492.1]; AOD60_14485 [ANR21236.1]; AOD60_00810 [ANR18772.1]; AOD60_17890 [ANR21871.1]; AOD60_09865 [ANR20389.1]; AOD60_09800 [ANR20377.1]; AOD60_19160 [ANR22113.1]; AOD60_09205 [ANR20268.1]
CE9 (1): AOD60_20760 [ANR23890.1]
CE14 (1): AOD60_07890 [ANR20033.1]
AA10 (1): AOD60_13950 [ANR21137.1]
AA10+CBM5 (1): AOD60_13780 [ANR21107.1]
CBM34+GH13 (1): AOD60_20545 [ANR22380.1]
CBM41+CBM48+GH13 (1): AOD60_13465 [ANR21046.1]
CBM48+GH13 (1): AOD60_24885 [ANR23208.1]
CBM50 (4): AOD60_07645 [ANR19989.1]; AOD60_07610 [ANR19982.1]; AOD60_22815 [ANR22812.1]; AOD60_22650 [ANR22780.1]
CBM50+CBM50 (1): AOD60_18910 [ANR22066.1]
CBM50+CBM50+GH18 (1): AOD60_17840 [ANR21861.1]
CBM68+CBM48+GH13 (1): AOD60_24055 [ANR23048.1]
CBM92 (1): AOD60_16055 [ANR21524.1]